Organism: Brassica oleracea
Source: MapMan bin assignment (PLAZA 5.0)

Genes assigned to this bin (4):
BolC2t09242H, BolC3t17773H, BolC5t33776H, BolC6t35830H

MapMan bin: RNA processing > ribonuclease activities > endoribonuclease (RNase Z)
Identifier: 16.6.1
Parent bin: RNA processing > ribonuclease activities
